Pathway: Carbon fixation pathways in prokaryotes - Neisseria weixii
KEGG pathway nwx00720
Organism: Neisseria weixii (Prokaryotes > Bacteria > Betaproteobacteria > Neisseria)
Genes are placed on KEGG's reference pathway by orthology. The organism may not use every step.
Class: Metabolism > Energy metabolism

Phosphate acetyltransferase-acetate kinase pathway, acetyl-CoA => acetate (module M00579, complete in this genome)
Step 1: Acetyl-CoA <=> Acetyl phosphate. Acetyl-CoA + Orthophosphate <=> CoA + Acetyl phosphate (R00230, EC 2.3.1.8). Catalysed by phosphate acetyltransferase: CGZ65_09450.
Step 2: Acetyl phosphate <=> Acetate. ATP + Acetate <=> ADP + Acetyl phosphate (R00315, EC 2.7.2.1). Catalysed by acetate kinase: CGZ65_03230.

Further reactions
* Acetyl-CoA => Malonyl-CoA. ATP + Acetyl-CoA + HCO3- <=> ADP + Orthophosphate + Malonyl-CoA (R00742, EC 6.4.1.2). Catalysed by acetyl-CoA carboxylase, biotin carboxylase subunit: accC (CGZ65_10590); acetyl-CoA carboxylase carboxyl transferase subunit alpha: CGZ65_06960; acetyl-CoA carboxylase biotin carboxyl carrier protein: accB (CGZ65_10585).
* Succinate <=> Fumarate. Quinone + Succinate <=> Hydroquinone + Fumarate (R02164, EC 1.3.5.1). Catalysed by succinate dehydrogenase iron-sulfur subunit: sdhB (CGZ65_08920); succinate dehydrogenase cytochrome b subunit: sdhC (CGZ65_08935); succinate dehydrogenase membrane anchor subunit: sdhD (CGZ65_08930).
* Fumarate <=> (S)-Malate. (S)-Malate <=> Fumarate + H2O (R01082, EC 4.2.1.2). Catalysed by fumarate hydratase, class I: CGZ65_03790; fumarate hydratase, class II: fumC (CGZ65_08295).
* Pyruvate => Phosphoenolpyruvate. ATP + Pyruvate + H2O <=> AMP + Phosphoenolpyruvate + Orthophosphate (R00199, EC 2.7.9.2). Catalysed by pyruvate, water dikinase: CGZ65_09710.
* Phosphoenolpyruvate => Oxaloacetate. Orthophosphate + Oxaloacetate <=> H2O + Phosphoenolpyruvate + CO2 (R00345, EC 4.1.1.31). Catalysed by phosphoenolpyruvate carboxylase: CGZ65_01680.
* 2-Oxoglutarate => Isocitrate. Isocitrate + NADP+ <=> 2-Oxoglutarate + CO2 + NADPH + H+ (R00267, EC 1.1.1.42). Catalysed by isocitrate dehydrogenase: CGZ65_07380.
* Formate + Tetrahydrofolate => 10-Formyltetrahydrofolate. Tetrahydrofolate + Formate + ATP <=> ADP + Orthophosphate + 10-Formyltetrahydrofolate (R00943, EC 6.3.4.3). Catalysed by formate--tetrahydrofolate ligase: CGZ65_10660.
* 10-Formyltetrahydrofolate => 5,10-Methenyltetrahydrofolate. 5,10-Methenyltetrahydrofolate + H2O <=> 10-Formyltetrahydrofolate + H+ (R01655, EC 3.5.4.9). Catalysed by methylenetetrahydrofolate dehydrogenase (NADP+) / methenyltetrahydrofolate cyclohydrolase: CGZ65_12365.
* 5,10-Methenyltetrahydrofolate => 5,10-Methylenetetrahydrofolate. 5,10-Methylenetetrahydrofolate + NADP+ <=> 5,10-Methenyltetrahydrofolate + NADPH (R01220, EC 1.5.1.5). Catalysed by methylenetetrahydrofolate dehydrogenase (NADP+) / methenyltetrahydrofolate cyclohydrolase: CGZ65_12365.
* 5,10-Methylenetetrahydrofolate => 5-Methyltetrahydrofolate. 5-Methyltetrahydrofolate + NAD+ <=> 5,10-Methylenetetrahydrofolate + NADH + H+ (R07168, EC 1.5.1.54). Catalysed by methylenetetrahydrofolate reductase (NADH): CGZ65_04140.

Modules complete in this genome
* Phosphate acetyltransferase-acetate kinase pathway, acetyl-CoA => acetate (M00579)
